Organism: Mucilaginibacter pedocola. Proteins placed by automatic annotation (unreviewed entries).

Sub-pathway: adenosylcobalamin from cob(II)yrinate a,c-diamide
Step 2 of 7: corrinoid adenosyltransferase (EC 2.5.1.17). Genes: BC343_17885 (A0A1S9P7C5)
  2 cob(II)alamin + reduced [electron-transfer flavoprotein] + 2 ATP = 2 adenosylcob(III)alamin + 2 triphosphate + oxidized [electron-transfer flavoprotein] + 3 H(+) [RHEA:28671]
  2 cob(II)yrinate a,c diamide + reduced [electron-transfer flavoprotein] + 2 ATP = 2 adenosylcob(III)yrinate a,c-diamide + 2 triphosphate + oxidized [electron-transfer flavoprotein] + 3 H(+) [RHEA:11528]

Pathway: adenosylcobalamin biosynthesis (cofactor biosynthesis) in Mucilaginibacter pedocola.
